FMN biosynthesis in Paenibacillus paeoniae

Class: Cofactor biosynthesis. Proteins placed by automatic annotation (unreviewed entries).

Sub-pathway: FMN from riboflavin (ATP route)
Step 1 of 1: riboflavin kinase (EC 2.7.1.26); FAD synthase (EC 2.7.7.2). Genes: DX130_05810 (A0A371PK53)
  riboflavin + ATP = FMN + ADP + H(+) [RHEA:14357]
  FMN + ATP + H(+) = FAD + diphosphate [RHEA:17237]
